Galactose metabolism in Monochamus alternatus

Class: Carbohydrate metabolism. Proteins placed by automatic annotation (unreviewed entries).

Member: aldose 1-epimerase (EC 5.1.3.3). Genes: A1E (A0A6H1XQS7)
  alpha-D-glucose = beta-D-glucose [RHEA:10264]
  alpha-D-galactose = beta-D-galactose [RHEA:28675]
